Lipid metabolism > phytosterol biosynthesis > plant sterol pathway > sterol delta24 reductase
Brassica napus, MapMan bin assignment (PLAZA 5.0)

Identifier: 5.5.1.7
Parent bin: Lipid metabolism > phytosterol biosynthesis > plant sterol pathway

Genes assigned to this bin (6):
- C01p44340
- C06p05320
- A05p29300
- A06p03260
- C05p44820
- A01p34930
